MapMan bin: RNA processing > mRNA silencing > miRNA pathway > miRNA biogenesis > pri-miRNA-DCL1 association factor (DAWDLE)
Species: Spirodela polyrhiza
Database: MapMan bin assignment (MapMan store resource 545)
Identifier: 16.5.2.1.5
Parent bin: RNA processing > mRNA silencing > miRNA pathway > miRNA biogenesis

Genes assigned to this bin (1):
- spipo7g0015900
